Organism: Ceratophyllum demersum
Source: MapMan bin assignment (PLAZA 5.0)

Dolichol-phosphate biosynthesis (4):
CDE04G0327, CDE04G0582, CDE06G1539, CDE08G1236

DPMS dolichol-phosphate-mannose synthase complex (5):
CDE02G0014, CDE05G0316, CDE05G0379, CDE05G0657, CDE09G0476

Dolichol-phosphate-glucose synthase (1):
CDE09G1012

Oligosaccharide precursor assembly (13):
CDE02G4330, CDE06G2415, CDE02G4663, CDE03G0214, CDE04G3124, CDE02G4122, CDE02G4632, CDE08G1337, CDE02G2165, CDE04G2877, CDE11G0559, CDE02G2871, CDE09G0345

Oligosaccharyl transferase (OST) complex (12):
CDE08G1360, CDE08G0196, CDE07G1005, CDE07G1663, CDE04G2599, CDE04G2806, CDE08G0522, CDE05G0706, CDE07G1087, CDE02G4470, CDE01G0575, CDE11G0393

Complex maturation (18):
CDE02G4461, CDE02G4587, CDE04G2707, CDE04G3424, CDE05G0715, CDE05G3376, CDE06G0530, CDE06G1279, CDE06G2084, CDE06G2215, CDE07G0143, CDE07G0682, CDE07G1634, CDE07G1880, CDE07G2075, CDE08G0118, CDE08G0424, CDE08G1667

Paucimannosidic formation (3):
CDE05G3587, CDE07G1781, CDE11G1152

MapMan bin: Protein modification > glycosylation > N-linked glycosylation
Identifier: 18.1.1
Parent bin: Protein modification > glycosylation
Child terms with annotated genes: Protein modification > glycosylation > N-linked glycosylation > dolichol-phosphate biosynthesis (4); Protein modification > glycosylation > N-linked glycosylation > DPMS dolichol-phosphate-mannose synthase complex (5); Protein modification > glycosylation > N-linked glycosylation > dolichol-phosphate-glucose synthase (ALG5) (1); Protein modification > glycosylation > N-linked glycosylation > dolichol-phosphate-linked oligosaccharide precursor assembly (13); Protein modification > glycosylation > N-linked glycosylation > oligosaccharyl transferase (OST) complex (12); Protein modification > glycosylation > N-linked glycosylation > complex N-glycan maturation (18); Protein modification > glycosylation > N-linked glycosylation > paucimannosidic N-glycan formation (3)
